Myo-inositol biosynthesis in Blastocystis sp. ATCC 50177/Nand II

Class: Polyol metabolism. Proteins placed by automatic annotation (unreviewed entries).

Sub-pathway: myo-inositol from D-glucose 6-phosphate
Step 1 of 2: inositol-3-phosphate synthase (EC 5.5.1.4). Genes: AV274_5770 (A0A196S667), AV274_2893 (A0A196SGD9), AV274_0401 (A0A196SLA8)
  D-glucose 6-phosphate = 1D-myo-inositol 3-phosphate [RHEA:10716]
Step 2 of 2: inositol-phosphate phosphatase (EC 3.1.3.25). Genes: AV274_2273 (A0A196SIF0)
  a myo-inositol phosphate + H2O = myo-inositol + phosphate [RHEA:24056]
